# beta-Alanine metabolism - Sulfitobacter pontiacus
KEGG pathway spot00410
Organism: Sulfitobacter pontiacus (Prokaryotes > Bacteria > Alphaproteobacteria > Sulfitobacter)
Projected from a reference pathway through KEGG orthologs, so not all of it need apply to this organism.
Only part of this genome's gene assignments is listed here.
Class: Metabolism > Metabolism of other amino acids

## Pyrimidine degradation, uracil => beta-alanine, thymine => 3-aminoisobutanoate (module M00046, complete in this genome)
(1) Uracil <=> 5,6-Dihydrouracil. 5,6-Dihydrouracil + NAD+ <=> Uracil + NADH + H+ (R00977, EC 1.3.1.1). Catalysed by dihydropyrimidine dehydrogenase (NAD+) subunit PreT: G6548_03815; dihydropyrimidine dehydrogenase (NAD+) subunit PreA: preA (G6548_03820).
(2) 5,6-Dihydrouracil <=> 3-Ureidopropionate. 5,6-Dihydrouracil + H2O <=> 3-Ureidopropionate (R02269, EC 3.5.2.2). Catalysed by dihydropyrimidinase: hydA (G6548_03835).
(3) 3-Ureidopropionate <=> beta-Alanine. 3-Ureidopropionate + H2O <=> beta-Alanine + CO2 + Ammonia (R00905, EC 3.5.1.6). Catalysed by beta-ureidopropionase / N-carbamoyl-L-amino-acid hydrolase: G6548_00475, G6548_03830, G6548_16000.
(4) New starting compound: Thymine => (R)-5,6-Dihydrothymine. (R)-5,6-Dihydrothymine + NAD+ <=> Thymine + NADH + H+ (R11026, EC 1.3.1.1). Catalysed by dihydropyrimidine dehydrogenase (NAD+) subunit PreT: G6548_03815; dihydropyrimidine dehydrogenase (NAD+) subunit PreA: preA.
(5) (R)-5,6-Dihydrothymine => (R)-3-Ureidoisobutyrate. (R)-5,6-Dihydrothymine + H2O <=> (R)-3-Ureidoisobutyrate (R03055, EC 3.5.2.2). Catalysed by dihydropyrimidinase: hydA.
(6) (R)-3-Ureidoisobutyrate => (R)-3-Amino-2-methylpropanoate. (R)-3-Ureidoisobutyrate + H2O <=> (R)-3-Amino-2-methylpropanoate + CO2 + Ammonia (R04666, EC 3.5.1.6). Catalysed by beta-ureidopropionase / N-carbamoyl-L-amino-acid hydrolase: G6548_00475, G6548_03830, G6548_16000.

## Further reactions
Propenoyl-CoA <=> 3-Hydroxypropionyl-CoA. 3-Hydroxypropionyl-CoA <=> Propenoyl-CoA + H2O (R03045, EC 4.2.1.17). Catalysed by 3-hydroxyacyl-CoA dehydrogenase / enoyl-CoA hydratase / 3-hydroxybutyryl-CoA epimerase: G6548_12965.
3-Oxopropanoate => Acetyl-CoA. 3-Oxopropanoate + CoA + NAD+ <=> Acetyl-CoA + CO2 + NADH + H+ (R00705, EC 1.2.1.18, 1.2.1.27). Catalysed by malonate-semialdehyde dehydrogenase (acetylating) / methylmalonate-semialdehyde dehydrogenase: G6548_08335.
3-Oxopropanoate => Acetyl-CoA. 3-Oxopropanoate + CoA + NADP+ <=> Acetyl-CoA + CO2 + NADPH + H+ (R00706, EC 1.2.1.18). Catalysed by malonate-semialdehyde dehydrogenase (acetylating) / methylmalonate-semialdehyde dehydrogenase: G6548_08335.
beta-Alanine <=> 3-Oxopropanoate. beta-Alanine + 2-Oxoglutarate <=> 3-Oxopropanoate + L-Glutamate (R00908, EC 2.6.1.19). Catalysed by 4-aminobutyrate aminotransferase / (S)-3-amino-2-methylpropionate transaminase / 5-aminovalerate transaminase: gabT (G6548_01690).
beta-Alanine => Pantothenate. ATP + (R)-Pantoate + beta-Alanine <=> AMP + Diphosphate + Pantothenate (R02473, EC 6.3.2.1). Catalysed by pantoate--beta-alanine ligase: G6548_07135.
3-Aminopropanal => beta-Alanine. 3-Aminopropanal + NAD+ + H2O <=> beta-Alanine + NADH + H+ (R00904, EC 1.2.1.3). Catalysed by aldehyde dehydrogenase (NAD+): G6548_00570, G6548_00765, G6548_15530.
4-Aminobutyraldehyde => 4-Aminobutanoate. 4-Aminobutyraldehyde + NAD+ + H2O <=> 4-Aminobutanoate + NADH + H+ (R02549, EC 1.2.1.3). Catalysed by aldehyde dehydrogenase (NAD+): G6548_00570, G6548_00765, G6548_15530.

## Modules complete in this genome
Pyrimidine degradation, uracil => beta-alanine, thymine => 3-aminoisobutanoate (M00046)
